Folate transport and metabolism - Candidatus Methylacidiphilum fumarolicum
KEGG pathway mfh04981
Organism: Candidatus Methylacidiphilum fumarolicum (Prokaryotes > Bacteria > Verrucomicrobiota > Methylacidiphilum)
Derived from the reference map by orthology, which does not show that the pathway is active here.
Class: Organismal Systems > Digestive system

## Genes
- thyA (MFUM_0143): thymidylate synthase [K00560; EC 2.1.1.45]
- glyA (MFUM_0824): Serine hydroxymethyltransferase [K00600; EC 2.1.2.1]
- MFUM_1818: 5-formyltetrahydrofolate cyclo-ligase [K01934; EC 6.3.3.2]
